Organism: Frederiksenia canicola HPA 21, genome GCF_011455495.1 (Gammaproteobacteria); 2 of 12 orthologous groups of one pathway present.

- RibF1, FAD synthase (COG0196; EC 2.7.7.2): A4G17_RS04100 (WP_123957464.1, 315 aa)
  FMN + ATP + H(+) = FAD + diphosphate
- RibL, FAD synthase (COG0615; EC 2.7.7.2): A4G17_RS00750 (WP_123957072.1, 152 aa)
  FMN + ATP + H(+) = FAD + diphosphate
Not found in this genome: ribA (COG0807), gch3 (COG2429), ArfB (COG1402), RibD1 (COG0117), RibD2 (COG1985), RibB (COG0108), RibE (COG0054), RibC (COG0307), RibCA (COG1731), RifK (COG1339)

Pathway or system: Riboflavin/FAD biosynthesis.
